A KEGG organism pathway
Organism: Sylvia atricapilla (blackcap) (Eukaryotes > Animals > Birds > Passeriformes)
Derived from the reference map by orthology, which does not show that the pathway is active here.
Only part of this genome's gene assignments is listed here.

Genes:
DPP4 (136363553): (RefSeq) dipeptidyl peptidase 4 [K01278; EC 3.4.14.5]
EGFR (136363444): epidermal growth factor receptor [K04361; EC 2.7.10.1]
CLDN10 (136357849): claudin [K06087]
CLDN20 (136359150): claudin [K06087]
136359941: claudin [K06087]
CLDN12 (136360122): claudin [K06087]
CLDN23 (136360464): claudin [K06087]
CLDN11 (136365355): claudin [K06087]
CLDN1 (136365477): claudin [K06087]
136365515: claudin [K06087]
CLDN18 (136365586): claudin [K06087]
CLDN16 (136365751): claudin [K06087]
CLDN5 (136368927): claudin [K06087]
CLDN3 (136370285): claudin [K06087]
136370286: claudin [K06087]
136370287: claudin [K06087]
CLDN2 (136370398): claudin [K06087]
136370652: claudin [K06087]
CLDN19 (136370774): claudin [K06087]
CLDN25 (136370925): claudin [K06087]
136373721: claudin [K06087]
CLDN34 (136374583): claudin [K06087]
CLDN14 (136374808): claudin [K06087]
HSPG2 (136370850): basement membrane-specific heparan sulfate proteoglycan core protein [K06255]
CD9 (136361562): (RefSeq) LOW QUALITY PROTEIN: CD9 antigen [K06460]
CD81 (136362434): (RefSeq) CD81 antigen isoform X1 [K06508]
LAMP1 (136358004): lysosome-associated membrane glycoprotein 1 isoform X1 [K06528]
136373314: LOW QUALITY PROTEIN: lysosome-associated membrane glycoprotein 2-like [K06528]
LAMP2 (136373532): lysosome-associated membrane glycoprotein 2 isoform X1 [K06528]
EPCAM (136359585): (RefSeq) epithelial cell adhesion molecule [K06737]
TSG101 (136362404): ESCRT-I complex subunit TSG101 [K12183]
VPS4B (136365460): vacuolar protein-sorting-associated protein 4 [K12196]
136365472: vacuolar protein-sorting-associated protein 4 [K12196]
VPS4A (136366379): vacuolar protein-sorting-associated protein 4 [K12196]
PDCD6IP (136363277): programmed cell death 6-interacting protein [K12200]
SCARB1 (136369101): scavenger receptor class B, member 1 [K13885]
SLC10A1 (136362631): solute carrier family 10 (sodium/bile acid cotransporter), member 1 [K14341]
CHMP7 (136372580): charged multivesicular body protein 7 [K15053]
IST1 (136366366): vacuolar protein sorting-associated protein IST1 [K19476]
TGOLN2 (136372590): trans-Golgi network integral membrane protein [K27870]

The pathway described above: Virion - Hepatitis viruses - Sylvia atricapilla (blackcap)
KEGG pathway sati03272
Class: Genetic Information Processing > Information processing in viruses
